A KEGG organism pathway
Organism: Parazoarcus communis (Prokaryotes > Bacteria > Betaproteobacteria > Parazoarcus)
Projected from a reference pathway through KEGG orthologs, so not all of it need apply to this organism.

[Reaction sequence 1]
1) Palmitoyl-CoA => trans-Hexadec-2-enoyl-CoA. Palmitoyl-CoA + FAD <=> trans-Hexadec-2-enoyl-CoA + FADH2 (R01279, EC 1.3.8.7, 1.3.8.8, 1.3.99.-). Catalysed by acyl-CoA dehydrogenase: CEW83_02455; long-chain-acyl-CoA dehydrogenase: CEW83_02465; acyl-CoA dehydrogenase: CEW83_12650.
2) trans-Hexadec-2-enoyl-CoA <=> (S)-3-Hydroxyhexadecanoyl-CoA. (S)-3-Hydroxyhexadecanoyl-CoA <=> trans-Hexadec-2-enoyl-CoA + H2O (R04738, EC 4.2.1.17). Catalysed by enoyl-CoA hydratase: CEW83_03880, CEW83_10955; 3-hydroxyacyl-CoA dehydrogenase / enoyl-CoA hydratase / 3-hydroxybutyryl-CoA epimerase: CEW83_12640.
3) (S)-3-Hydroxyhexadecanoyl-CoA <=> 3-Oxopalmitoyl-CoA. (S)-3-Hydroxyhexadecanoyl-CoA + NAD+ <=> 3-Oxopalmitoyl-CoA + NADH + H+ (R04737, EC 1.1.1.35). Catalysed by 3-hydroxyacyl-CoA dehydrogenase / enoyl-CoA hydratase / 3-hydroxybutyryl-CoA epimerase: CEW83_12640; 3-hydroxyacyl-CoA dehydrogenase: CEW83_12625.
4) 3-Oxopalmitoyl-CoA <=> Tetradecanoyl-CoA + Acetyl-CoA. Tetradecanoyl-CoA + Acetyl-CoA <=> CoA + 3-Oxopalmitoyl-CoA (R03991, EC 2.3.1.16). Catalysed by acetyl-CoA acyltransferase: CEW83_02640, CEW83_12620.
5) Tetradecanoyl-CoA => trans-Tetradec-2-enoyl-CoA. Tetradecanoyl-CoA + FAD <=> trans-Tetradec-2-enoyl-CoA + FADH2 (R03990, EC 1.3.8.7, 1.3.8.8, 1.3.99.-). Catalysed by acyl-CoA dehydrogenase: CEW83_02455; long-chain-acyl-CoA dehydrogenase: CEW83_02465; acyl-CoA dehydrogenase: CEW83_12650.
6) trans-Tetradec-2-enoyl-CoA <=> (S)-3-Hydroxytetradecanoyl-CoA. (S)-3-Hydroxytetradecanoyl-CoA <=> trans-Tetradec-2-enoyl-CoA + H2O (R04740, EC 4.2.1.17). Catalysed by enoyl-CoA hydratase: CEW83_03880, CEW83_10955; 3-hydroxyacyl-CoA dehydrogenase / enoyl-CoA hydratase / 3-hydroxybutyryl-CoA epimerase: CEW83_12640.
7) (S)-3-Hydroxytetradecanoyl-CoA <=> 3-Oxotetradecanoyl-CoA. (S)-3-Hydroxytetradecanoyl-CoA + NAD+ <=> 3-Oxotetradecanoyl-CoA + NADH (R04739, EC 1.1.1.35). Catalysed by 3-hydroxyacyl-CoA dehydrogenase / enoyl-CoA hydratase / 3-hydroxybutyryl-CoA epimerase: CEW83_12640; 3-hydroxyacyl-CoA dehydrogenase: CEW83_12625.
8) 3-Oxotetradecanoyl-CoA <=> Lauroyl-CoA + Acetyl-CoA. Lauroyl-CoA + Acetyl-CoA <=> CoA + 3-Oxotetradecanoyl-CoA (R03858, EC 2.3.1.16). Catalysed by acetyl-CoA acyltransferase: CEW83_02640, CEW83_12620.
9) Lauroyl-CoA => 2-trans-Dodecenoyl-CoA. Lauroyl-CoA + FAD <=> 2-trans-Dodecenoyl-CoA + FADH2 (R03857, EC 1.3.8.7, 1.3.8.8, 1.3.99.-). Catalysed by acyl-CoA dehydrogenase: CEW83_02455; long-chain-acyl-CoA dehydrogenase: CEW83_02465; acyl-CoA dehydrogenase: CEW83_12650.
10) 2-trans-Dodecenoyl-CoA <=> (S)-3-Hydroxydodecanoyl-CoA. (S)-3-Hydroxydodecanoyl-CoA <=> 2-trans-Dodecenoyl-CoA + H2O (R04170, EC 4.2.1.17). Catalysed by enoyl-CoA hydratase: CEW83_03880, CEW83_10955; 3-hydroxyacyl-CoA dehydrogenase / enoyl-CoA hydratase / 3-hydroxybutyryl-CoA epimerase: CEW83_12640.
11) (S)-3-Hydroxydodecanoyl-CoA <=> 3-Oxododecanoyl-CoA. (S)-3-Hydroxydodecanoyl-CoA + NAD+ <=> 3-Oxododecanoyl-CoA + NADH + H+ (R04741, EC 1.1.1.35). Catalysed by 3-hydroxyacyl-CoA dehydrogenase / enoyl-CoA hydratase / 3-hydroxybutyryl-CoA epimerase: CEW83_12640; 3-hydroxyacyl-CoA dehydrogenase: CEW83_12625.
12) 3-Oxododecanoyl-CoA <=> Decanoyl-CoA + Acetyl-CoA. Decanoyl-CoA + Acetyl-CoA <=> CoA + 3-Oxododecanoyl-CoA (R04742, EC 2.3.1.16). Catalysed by acetyl-CoA acyltransferase: CEW83_02640, CEW83_12620.
13) Decanoyl-CoA => trans-Dec-2-enoyl-CoA. Decanoyl-CoA + FAD <=> trans-Dec-2-enoyl-CoA + FADH2 (R04754, EC 1.3.8.7, 1.3.8.8, 1.3.99.-). Catalysed by acyl-CoA dehydrogenase: CEW83_02455; long-chain-acyl-CoA dehydrogenase: CEW83_02465; acyl-CoA dehydrogenase: CEW83_12650.
14) trans-Dec-2-enoyl-CoA <=> (S)-Hydroxydecanoyl-CoA. (S)-Hydroxydecanoyl-CoA <=> trans-Dec-2-enoyl-CoA + H2O (R04744, EC 4.2.1.17). Catalysed by enoyl-CoA hydratase: CEW83_03880, CEW83_10955; 3-hydroxyacyl-CoA dehydrogenase / enoyl-CoA hydratase / 3-hydroxybutyryl-CoA epimerase: CEW83_12640.
15) (S)-Hydroxydecanoyl-CoA <=> 3-Oxodecanoyl-CoA. (S)-Hydroxydecanoyl-CoA + NAD+ <=> 3-Oxodecanoyl-CoA + NADH + H+ (R04743, EC 1.1.1.35). Catalysed by 3-hydroxyacyl-CoA dehydrogenase: CEW83_12625.
16) 3-Oxodecanoyl-CoA <=> Octanoyl-CoA + Acetyl-CoA. Octanoyl-CoA + Acetyl-CoA <=> CoA + 3-Oxodecanoyl-CoA (R03778, EC 2.3.1.16). Catalysed by acetyl-CoA acyltransferase: CEW83_02640, CEW83_12620.
17) Octanoyl-CoA => trans-Oct-2-enoyl-CoA. Octanoyl-CoA + FAD <=> trans-Oct-2-enoyl-CoA + FADH2 (R03777, EC 1.3.8.7, 1.3.8.8, 1.3.99.-). Catalysed by acyl-CoA dehydrogenase: CEW83_02455; long-chain-acyl-CoA dehydrogenase: CEW83_02465; acyl-CoA dehydrogenase: CEW83_12650.
18) trans-Oct-2-enoyl-CoA <=> (S)-3-Hydroxyoctanoyl-CoA. (S)-3-Hydroxyoctanoyl-CoA <=> trans-Oct-2-enoyl-CoA + H2O (R04746, EC 4.2.1.17). Catalysed by enoyl-CoA hydratase: CEW83_03880, CEW83_10955; 3-hydroxyacyl-CoA dehydrogenase / enoyl-CoA hydratase / 3-hydroxybutyryl-CoA epimerase: CEW83_12640.
19) (S)-3-Hydroxyoctanoyl-CoA <=> 3-Oxooctanoyl-CoA. (S)-3-Hydroxyoctanoyl-CoA + NAD+ <=> 3-Oxooctanoyl-CoA + NADH + H+ (R04745, EC 1.1.1.35). Catalysed by 3-hydroxyacyl-CoA dehydrogenase / enoyl-CoA hydratase / 3-hydroxybutyryl-CoA epimerase: CEW83_12640; 3-hydroxyacyl-CoA dehydrogenase: CEW83_12625.
20) 3-Oxooctanoyl-CoA <=> Hexanoyl-CoA + Acetyl-CoA. Hexanoyl-CoA + Acetyl-CoA <=> CoA + 3-Oxooctanoyl-CoA (R04747, EC 2.3.1.16). Catalysed by acetyl-CoA acyltransferase: CEW83_02640, CEW83_12620.
21) Hexanoyl-CoA => trans-Hex-2-enoyl-CoA. Hexanoyl-CoA + FAD <=> trans-Hex-2-enoyl-CoA + FADH2 (R04751, EC 1.3.8.1, 1.3.8.7, 1.3.8.8, 1.3.99.-). Catalysed by butyryl-CoA dehydrogenase: CEW83_16895; acyl-CoA dehydrogenase: CEW83_02455; long-chain-acyl-CoA dehydrogenase: CEW83_02465; acyl-CoA dehydrogenase: CEW83_12650.
22) trans-Hex-2-enoyl-CoA <=> (S)-Hydroxyhexanoyl-CoA. (S)-Hydroxyhexanoyl-CoA <=> trans-Hex-2-enoyl-CoA + H2O (R04749, EC 4.2.1.17). Catalysed by enoyl-CoA hydratase: CEW83_03880, CEW83_10955; 3-hydroxyacyl-CoA dehydrogenase / enoyl-CoA hydratase / 3-hydroxybutyryl-CoA epimerase: CEW83_12640.
23) (S)-Hydroxyhexanoyl-CoA <=> 3-Oxohexanoyl-CoA. (S)-Hydroxyhexanoyl-CoA + NAD+ <=> 3-Oxohexanoyl-CoA + NADH + H+ (R04748, EC 1.1.1.35). Catalysed by 3-hydroxyacyl-CoA dehydrogenase / enoyl-CoA hydratase / 3-hydroxybutyryl-CoA epimerase: CEW83_12640; 3-hydroxyacyl-CoA dehydrogenase: CEW83_12625.
24) 3-Oxohexanoyl-CoA <=> Butanoyl-CoA + Acetyl-CoA. Acetyl-CoA + Butanoyl-CoA <=> CoA + 3-Oxohexanoyl-CoA (R01177, EC 2.3.1.16, 2.3.1.9). Catalysed by acetyl-CoA C-acetyltransferase: CEW83_07980, CEW83_12645, CEW83_16890; acetyl-CoA acyltransferase: CEW83_02640, CEW83_12620.
25) Butanoyl-CoA => Crotonoyl-CoA. Butanoyl-CoA + FAD <=> FADH2 + Crotonoyl-CoA (R01175, EC 1.3.8.1, 1.3.8.7, 1.3.99.-). Catalysed by butyryl-CoA dehydrogenase: CEW83_16895; acyl-CoA dehydrogenase: CEW83_02455; acyl-CoA dehydrogenase: CEW83_12650.
26) Crotonoyl-CoA <=> (S)-3-Hydroxybutanoyl-CoA. (S)-3-Hydroxybutanoyl-CoA <=> Crotonoyl-CoA + H2O (R03026, EC 4.2.1.17). Catalysed by enoyl-CoA hydratase: CEW83_03880, CEW83_10955; 3-hydroxyacyl-CoA dehydrogenase / enoyl-CoA hydratase / 3-hydroxybutyryl-CoA epimerase: CEW83_12640.
27) (S)-3-Hydroxybutanoyl-CoA <=> Acetoacetyl-CoA. (S)-3-Hydroxybutanoyl-CoA + NAD+ <=> Acetoacetyl-CoA + NADH + H+ (R01975, EC 1.1.1.35). Catalysed by 3-hydroxyacyl-CoA dehydrogenase / enoyl-CoA hydratase / 3-hydroxybutyryl-CoA epimerase: CEW83_12640; 3-hydroxyacyl-CoA dehydrogenase: CEW83_12625.
28) Acetoacetyl-CoA <=> Acetyl-CoA. 2 Acetyl-CoA <=> CoA + Acetoacetyl-CoA (R00238, EC 2.3.1.16, 2.3.1.9). Catalysed by acetyl-CoA C-acetyltransferase: CEW83_07980, CEW83_12645, CEW83_16890; acetyl-CoA acyltransferase: CEW83_02640, CEW83_12620.

[Further reactions]
  Hexadecanoic acid <=> Palmitoyl-CoA. ATP + Hexadecanoic acid + CoA <=> AMP + Palmitoyl-CoA + Diphosphate (R01280, EC 6.2.1.3). Catalysed by long-chain-fatty-acid---CoA ligase: CEW83_00370, CEW83_10325, CEW83_12765.
  (S)-3-Hydroxybutanoyl-CoA <=> (R)-3-Hydroxybutanoyl-CoA (R03276, EC 5.1.2.3). Catalysed by 3-hydroxyacyl-CoA dehydrogenase / enoyl-CoA hydratase / 3-hydroxybutyryl-CoA epimerase: CEW83_12640.
  Glutaryl-CoA => Crotonoyl-CoA. Glutaryl-CoA + FAD <=> FADH2 + Crotonoyl-CoA + CO2 (R02487, EC 1.3.8.6). Catalysed by glutaryl-CoA dehydrogenase: CEW83_03385, CEW83_03865.
  Primary alcohol <=> Aldehyde. Primary alcohol + NAD+ <=> Aldehyde + NADH + H+ (R00623, EC 1.1.1.1). Catalysed by S-(hydroxymethyl)glutathione dehydrogenase / alcohol dehydrogenase: CEW83_02100.
  Aldehyde <=> Fatty acid. Aldehyde + NAD+ + H2O <=> Fatty acid + NADH + H+ (R00631, EC 1.2.1.3). Catalysed by aldehyde dehydrogenase (NAD+): CEW83_06495.
  Oxidized rubredoxin => Reduced rubredoxin. 2 Reduced rubredoxin + NAD+ + H+ <=> 2 Oxidized rubredoxin + NADH (R02000, EC 1.18.1.1, 1.18.1.3). Catalysed by 3-phenylpropionate/trans-cinnamate dioxygenase ferredoxin reductase component: CEW83_02600; rubredoxin---NAD+ reductase: CEW83_06500, CEW83_14970.

[Compounds on the reference map, across all species]
CoA; Acetyl-CoA; Aldehyde; Butanoyl-CoA; Palmitoyl-CoA; Fatty acid; Primary alcohol; Acyl-carrier protein; Hexadecanoic acid; Acetoacetyl-CoA; Reduced rubredoxin; Oxidized rubredoxin; Glutarate; Hexadecanal; Glutaryl-CoA; Long-chain fatty acid; 1-Hexadecanol; Crotonoyl-CoA; (S)-3-Hydroxybutanoyl-CoA; Alkane; Lauroyl-CoA; Octanoyl-CoA; Tetradecanoyl-CoA; L-Palmitoylcarnitine; 2-trans-Dodecenoyl-CoA; omega-Hydroxy fatty acid; (R)-3-Hydroxybutanoyl-CoA; alpha-Hydroxy fatty acid; (S)-3-Hydroxyhexadecanoyl-CoA; 3-Oxopalmitoyl-CoA; (S)-3-Hydroxytetradecanoyl-CoA; 3-Oxotetradecanoyl-CoA; (S)-3-Hydroxydodecanoyl-CoA; 3-Oxododecanoyl-CoA; (S)-Hydroxydecanoyl-CoA; 3-Oxodecanoyl-CoA; (S)-3-Hydroxyoctanoyl-CoA; 3-Oxooctanoyl-CoA; (S)-Hydroxyhexanoyl-CoA; 3-Oxohexanoyl-CoA; Hexanoyl-CoA; trans-Hex-2-enoyl-CoA; trans-Hexadec-2-enoyl-CoA; trans-Tetradec-2-enoyl-CoA; Decanoyl-CoA; trans-Dec-2-enoyl-CoA; trans-Oct-2-enoyl-CoA; trans,cis-Lauro-2,6-dienoyl-CoA; cis,cis-3,6-Dodecadienoyl-CoA; Long-chain acyl-[acyl-carrier protein]

The pathway described above: Fatty acid degradation - Parazoarcus communis
KEGG pathway acom00071
Class: Metabolism > Lipid metabolism

[Modules complete in this genome]
  beta-Oxidation, acyl-CoA synthesis (M00086)
  beta-Oxidation (M00087)

[Related pathways]
  Citrate cycle (TCA cycle); Fatty acid biosynthesis; Glycerolipid metabolism; Glyoxylate and dicarboxylate metabolism; Butanoate metabolism
